Pathway: Photosynthesis - antenna proteins - Panicum hallii (Hall's panicgrass)
KEGG pathway phai00196
Organism: Panicum hallii (Hall's panicgrass) (Eukaryotes > Plants > Monocots > Grass family)
Genes are placed on KEGG's reference pathway by orthology. The organism may not use every step.
Class: Metabolism > Energy metabolism

## Genes
* 112890178: chlorophyll a-b binding protein 1B-21, chloroplastic [K08907]
* 112880428: photosystem I chlorophyll a/b-binding protein 2, chloroplastic [K08908]
* 112880534: photosystem I chlorophyll a/b-binding protein 6, chloroplastic isoform X1 [K08908]
* 112889665: photosystem I chlorophyll a/b-binding protein 3-1, chloroplastic [K08909]
* 112897663: chlorophyll a-b binding protein P4, chloroplastic [K08910]
* 112885434: photosystem I chlorophyll a/b-binding protein 5, chloroplastic [K08911]
* 112880660: chlorophyll a-b binding protein 1, chloroplastic [K08912]
* 112887726: chlorophyll a-b binding protein M9, chloroplastic [K08912]
* 112894107: chlorophyll a-b binding protein of LHCII type 1-like [K08912]
* 112895989: chlorophyll a-b binding protein of LHCII type 1-like [K08912]
* 112875317: chlorophyll a-b binding protein 5, chloroplastic [K08913]
* 112880757: chlorophyll a-b binding protein of LHCII type III, chloroplastic [K08914]
* 112882873: chlorophyll a-b binding protein CP29.1, chloroplastic-like [K08915]
* 112902425: chlorophyll a-b binding protein CP26, chloroplastic [K08916]
* 112899218: chlorophyll a-b binding protein CP24 10B, chloroplastic [K08917]
* 112883418: chlorophyll a-b binding protein 7, chloroplastic [K14172]
